# Propanoate metabolism - Methylomusa anaerophila
KEGG pathway mana00640
Organism: Methylomusa anaerophila (Prokaryotes > Bacteria > other Bacillota > Methylomusa)
Genes are placed on KEGG's reference pathway by orthology. The organism may not use every step.
Class: Metabolism > Carbohydrate metabolism

## Reactions
* (Z)-But-2-ene-1,2,3-tricarboxylate <=> (2S,3R)-3-Hydroxybutane-1,2,3-tricarboxylate. (2S,3R)-3-Hydroxybutane-1,2,3-tricarboxylate <=> (Z)-But-2-ene-1,2,3-tricarboxylate + H2O (R04425, EC 4.2.1.99). Catalysed by aconitate hydratase A / 2-methylisocitrate dehydratase: hacA (MAMMFC1_02644).
* Propanoyl phosphate <=> Propanoyl-CoA. Propanoyl-CoA + Orthophosphate <=> Propanoyl phosphate + CoA (R00921, EC 2.3.1.8). Catalysed by putative phosphotransacetylase: pduL (MAMMFC1_03781).
* Propanoate <=> Propanoyl phosphate. ATP + Propanoate <=> ADP + Propanoyl phosphate (R01353, EC 2.7.2.1). Catalysed by acetate kinase: ackA (MAMMFC1_03946).
* beta-Alanine <=> 3-Oxopropanoate. beta-Alanine + 2-Oxoglutarate <=> 3-Oxopropanoate + L-Glutamate (R00908, EC 2.6.1.19). Catalysed by 4-aminobutyrate aminotransferase: argD_3 (MAMMFC1_03391); 4-aminobutyrate aminotransferase / (S)-3-amino-2-methylpropionate transaminase / 5-aminovalerate transaminase: davT (MAMMFC1_01936).
* Acetyl-CoA => Malonyl-CoA. ATP + Acetyl-CoA + HCO3- <=> ADP + Orthophosphate + Malonyl-CoA (R00742, EC 6.4.1.2). Catalysed by acetyl-CoA carboxylase, biotin carboxylase subunit: accC (MAMMFC1_02430).
* Methylglyoxal => Hydroxyacetone. Methylglyoxal + NADPH + H+ <=> Hydroxyacetone + NADP+ (R02528, EC 1.1.1.-). Catalysed by NADP-dependent alcohol dehydrogenase: yqhD (MAMMFC1_00865).
